methyl ketone biosynthesis (engineered) in Saccharina japonica
Subsystem of sjapgem S.japonica carotenoid curated, a genome-scale metabolic model of Saccharina japonica. It holds 4 reactions and 17 genes.

reaction | equation | compartment | EC | gene rule | PMID
butyrate-CoA ligase | a fatty acid + CoA + ATP => an acyl-CoA + AMP + diphosphate | cytosol | - | SJ16901 | -
acyl-CoA oxidase | oxygen + a 2,3,4-saturated fatty acyl CoA => a (2E)-alkan-2-enoyl-CoA + hydrogen peroxide | cytosol | - | (SJ13468) or (SJ07451) or (SJ19669) or (SJ03090) or (SJ07452) | -
enoyl-CoA hydratase | a (2E)-alkan-2-enoyl-CoA + H2O => a (3S)-3-hydroxyacyl-CoA | cytosol | - | (SJ21390) or (SJ10275) or (SJ07211) or (SJ03913) or (SJ14591) or (SJ03584) | -
3-hydroxyacyl-CoA dehydrogenase | NAD+ + a (3S)-3-hydroxyacyl-CoA => H+ + NADH + a 3-oxoacyl-CoA | cytosol | - | (SJ21390) or (SJ01444) or (SJ17348) or (SJ16470) or (SJ16180) or (SJ07211) or (SJ06127) or (SJ03584) | -